Organism: Homo sapiens

Components:
- CASQ2 (Calsequestrin-2, UniProt O14958)
- TSNARE1 (t-SNARE domain-containing protein 1, UniProt Q96NA8)
- CCDC8 (Coiled-coil domain-containing protein 8, UniProt Q9H0W5)
- ASB1 (Ankyrin repeat and SOCS box protein 1, UniProt Q9Y576)

hu.MAP: huMAP3_05980.1
Evidence: machine learning method evidence used in automatic assertion (ECO:0008004)

Complex: Predicted complex ASB1-CASQ2-CCDC8-TSNARE1
Complex Portal accession: CPX-16345